Organism: Rattus norvegicus (translated from human by orthology)
Evidence: text mining, prediction, high-throughput screens or automatic expansion of pathway diagrams; not curated as such by hand

Text-mined or predicted regulation:
1. Transcription factors without a cited paper, each regulates transcription of [this gene product]: A0A8I5ZMQ8, A6IHU9, E2f4, Egr1, Esr1, Ets1, Fos, Foxa1, Foxp1, Gata2, Gata3, Hnf4a, Mitf, Tal1, Tfap2c [PAZAR, DoRothEA confidence D]; A0A8I5ZW83, Klf6, Zkscan1, Znf740 [ReMap, DoRothEA confidence D]

Target: Itpr3
Identifier: A0A0G2K9N6